Path2Models BMID000000141403: Fatty acid degradation
Organism: Burkholderia ambifaria (strain MC40-6)
36 reactions and 104 genes.
The model assigns no subsystems; reactions are grouped by the KEGG pathway of their KEGG reaction, so a group may be only a fragment of its pathway. Arrows are two-way because the pipeline did not curate directions.

- H2O + crotonoyl-CoA(4-) <=> (S)-3-hydroxybutanoyl-CoA(4-) in the intracellular. (S)-3-Hydroxybutanoyl-CoA hydro-lyase (EC 4.2.1.-, 4.2.1.116, 4.2.1.17, 4.2.1.55), encoded by BamMC406_0474 or BamMC406_2823 or MetaCyc_GH38_6131_MONOMER or MetaCyc_GH38_3537_MONOMER or MetaCyc_GH38_4051_MONOMER or MetaCyc_GH38_4498_MONOMER or MetaCyc_GH38_4976_MONOMER or MetaCyc_GH38_4977_MONOMER or MetaCyc_GH38_5197_MONOMER or MetaCyc_GH38_486_MONOMER or MetaCyc_GH38_489_MONOMER or MetaCyc_GH38_2209_MONOMER or MetaCyc_GH38_2707_MONOMER or MetaCyc_GH38_2895_MONOMER.
- H(+) + NADH(2-) + acetoacetyl-CoA(4-) <=> (S)-3-hydroxybutanoyl-CoA(4-) + NAD(+) in the intracellular. (S)-3-Hydroxybutanoyl-CoA:NAD+ oxidoreductase (EC 1.1.1.157, 1.1.1.211, 1.1.1.35), encoded by BamMC406_1824 or BamMC406_2638 or BamMC406_2796 or BamMC406_3533 or BamMC406_4423 or BamMC406_4978 or BamMC406_5530.
- H(+) + NADH(2-) + 3-oxohexanoyl-CoA <=> (S)-3-hydroxyhexanoyl-CoA + NAD(+) in the intracellular. (S)-hydroxyhexanoyl-CoA:NAD+ oxidoreductase (EC 1.1.1.211, 1.1.1.35), encoded by BamMC406_1824 or BamMC406_2638 or BamMC406_2796.
- H2O + trans-hex-2-enoyl-CoA <=> (S)-3-hydroxyhexanoyl-CoA in the intracellular. (S)-Hydroxyhexanoyl-CoA hydro-lyase (EC 4.2.1.-, 4.2.1.17, 4.2.1.74), encoded by BamMC406_0474 or BamMC406_2823.
- H(+) + NADH(2-) + 3-oxooctanoyl-CoA <=> (S)-3-hydroxyoctanoyl-CoA + NAD(+) in the intracellular. (S)-hydroxyoctanoyl-CoA:NAD+ oxidoreductase (EC 1.1.1.211, 1.1.1.35), encoded by BamMC406_1824 or BamMC406_2638 or BamMC406_2796.
- H2O + trans-oct-2-enoyl-CoA <=> (S)-3-hydroxyoctanoyl-CoA in the intracellular. (S)-Hydroxyoctanoyl-CoA hydro-lyase (EC 4.2.1.17, 4.2.1.74), encoded by BamMC406_0474 or BamMC406_2823.
- H(+) + NADH(2-) + 3-oxodecanoyl-CoA <=> (S)-3-hydroxydecanoyl-CoA + NAD(+) in the intracellular. (S)-hydroxydecanoyl-CoA:NAD+ oxidoreductase (EC 1.1.1.211, 1.1.1.35), encoded by BamMC406_1824 or BamMC406_2638 or BamMC406_2796.
- H2O + trans-dec-2-enoyl-CoA <=> (S)-3-hydroxydecanoyl-CoA in the intracellular. (S)-Hydroxydecanoyl-CoA hydro-lyase (EC 4.2.1.17, 4.2.1.74), encoded by BamMC406_0474 or BamMC406_2823 or MetaCyc_GH38_6131_MONOMER or MetaCyc_GH38_3537_MONOMER or MetaCyc_GH38_4051_MONOMER or MetaCyc_GH38_4498_MONOMER or MetaCyc_GH38_4976_MONOMER or MetaCyc_GH38_4977_MONOMER or MetaCyc_GH38_5197_MONOMER or MetaCyc_GH38_486_MONOMER or MetaCyc_GH38_489_MONOMER or MetaCyc_GH38_2209_MONOMER or MetaCyc_GH38_2707_MONOMER or MetaCyc_GH38_2895_MONOMER.
- H(+) + NADH(2-) + 3-oxolauroyl-CoA <=> (S)-3-hydroxylauroyl-CoA + NAD(+) in the intracellular. (S)-3-hydroxydodecanoyl-CoA:NAD+ oxidoreductase (EC 1.1.1.211, 1.1.1.35), encoded by BamMC406_1824 or BamMC406_2638 or BamMC406_2796.
- H2O + trans-dodec-2-enoyl-CoA(4-) <=> (S)-3-hydroxylauroyl-CoA in the intracellular. (S)-3-Hydroxydodecanoyl-CoA hydro-lyase (EC 4.2.1.17, 4.2.1.74), encoded by BamMC406_0474 or BamMC406_2823.
- H(+) + NADH(2-) + aldehyde <=> NAD(+) + a primary alcohol in the intracellular. primary_alcohol:NAD+ oxidoreductase (EC 1.1.1.1, 1.1.1.71), encoded by BamMC406_1680 or BamMC406_3919 or BamMC406_4279 or BamMC406_4330 or BamMC406_6016 or BamMC406_6148 or MetaCyc_GH38_6236_MONOMER or MetaCyc_GH38_6394_MONOMER or MetaCyc_GH38_3216_MONOMER or MetaCyc_GH38_3623_MONOMER or MetaCyc_GH38_3782_MONOMER or MetaCyc_GH38_4213_MONOMER or MetaCyc_GH38_4220_MONOMER or MetaCyc_GH38_4356_MONOMER or MetaCyc_GH38_4367_MONOMER or MetaCyc_GH38_4370_MONOMER or MetaCyc_GH38_4407_MONOMER or MetaCyc_GH38_4493_MONOMER or MetaCyc_GH38_4590_MONOMER or MetaCyc_GH38_4733_MONOMER or MetaCyc_GH38_4798_MONOMER or MetaCyc_GH38_5351_MONOMER or MetaCyc_GH38_1288_MONOMER or MetaCyc_GH38_1298_MONOMER or MetaCyc_GH38_1649_MONOMER or MetaCyc_GH38_1725_MONOMER or MetaCyc_GH38_1733_MONOMER or MetaCyc_GH38_1854_MONOMER or MetaCyc_GH38_2272_MONOMER or MetaCyc_GH38_3114_MONOMER or MetaCyc_GH38_3162_MONOMER or MetaCyc_GH38_3996_MONOMER.
- A + dioxygen + a reduced rubredoxin <=> H2O + an oxidized rubredoxin + a primary alcohol in the intracellular. Alkane,reduced-rubredoxin:oxygen 1-oxidoreductase (EC 1.14.15.3), encoded by BamMC406_0853.
- H2O + an oxidized rubredoxin + omega-hydroxy fatty acid <=> dioxygen + a reduced rubredoxin + fatty acid anion in the intracellular. Fatty acid,reduced rubredoxin:oxygen oxidoreductase (omega-hydroxylating) (EC 1.14.15.3), encoded by BamMC406_0853.
- H(+) + 2 a reduced rubredoxin + NAD(+) <=> NADH(2-) + 2 an oxidized rubredoxin in the intracellular. rubredoxin:NAD+ oxidoreductase (EC 1.18.1.1, 1.18.1.3, 1.18.1.4), encoded by BamMC406_3670 or BamMC406_4558.
- H(+) + NADH(2-) + 3-oxotetradecanoyl-CoA <=> (S)-3-hydroxytetradecanoyl-CoA + NAD(+) in the intracellular. (S)-3-Hydroxytetradecanoyl-CoA:NAD+ oxidoreductase (EC 1.1.1.211, 1.1.1.35), encoded by BamMC406_1824 or BamMC406_2638 or BamMC406_2796.
- H2O + trans-tetradec-2-enoyl-CoA <=> (S)-3-hydroxytetradecanoyl-CoA in the intracellular. (S)-3-Hydroxytetradecanoyl-CoA hydro-lyase (EC 4.2.1.17, 4.2.1.74), encoded by BamMC406_0474 or BamMC406_2823.
- H2O + aldehyde + NAD(+) <=> 2 H(+) + NADH(2-) + fatty acid anion in the intracellular. Aldehyde:NAD+ oxidoreductase (EC 1.2.1.3, 1.2.1.5), encoded by BamMC406_0134 or BamMC406_2328 or BamMC406_5160 or BamMC406_5802 or BamMC406_6123 or MetaCyc_GH38_5711_MONOMER or MetaCyc_GH38_5867_MONOMER or MetaCyc_GH38_5890_MONOMER or MetaCyc_GH38_5946_MONOMER or MetaCyc_GH38_6137_MONOMER or MetaCyc_GH38_6154_MONOMER or MetaCyc_GH38_6211_MONOMER or MetaCyc_GH38_6393_MONOMER or MetaCyc_GH38_3213_MONOMER or MetaCyc_GH38_3300_MONOMER or MetaCyc_GH38_3482_MONOMER or MetaCyc_GH38_3750_MONOMER or MetaCyc_GH38_4106_MONOMER or MetaCyc_GH38_4375_MONOMER or MetaCyc_GH38_4730_MONOMER or MetaCyc_GH38_4920_MONOMER or MetaCyc_GH38_5238_MONOMER or MetaCyc_GH38_5289_MONOMER or MetaCyc_GH38_5547_MONOMER or MetaCyc_GH38_138_MONOMER or MetaCyc_GH38_1722_MONOMER or MetaCyc_GH38_2396_MONOMER or MetaCyc_GH38_2571_MONOMER or MetaCyc_GH38_2972_MONOMER or MetaCyc_GH38_3054_MONOMER or MetaCyc_GH38_3450_MONOMER.
- H2O + an oxidized flavoprotein + omega-hydroxy fatty acid <=> a reduced flavoprotein + dioxygen + fatty acid anion in the intracellular. Fatty acid,reduced-flavoprotein:oxygen oxidoreductase (omega-hydroxylating) (EC 1.14.15.3), encoded by BamMC406_0853.
- H(+) + NADH(2-) + 3-oxopalmitoyl-CoA(4-) <=> NAD(+) + (S)-3-hydroxypalmitoyl-CoA in the intracellular. (S)-3-Hydroxyhexadecanoyl-CoA:NAD+ oxidoreductase (EC 1.1.1.211, 1.1.1.35), encoded by BamMC406_1824 or BamMC406_2638 or BamMC406_2796.
- H2O + (E)-hexadec-2-enoyl-CoA <=> (S)-3-hydroxypalmitoyl-CoA in the intracellular. (S)-3-Hydroxyhexadecanoyl-CoA hydro-lyase (EC 4.2.1.17, 4.2.1.74), encoded by BamMC406_0474 or BamMC406_2823.
- H(+) + crotonoyl-CoA(4-) + FADH2 <=> H(+) + butanoyl-CoA + FAD in the intracellular. Butanoyl-CoA:oxygen 2-oxidoreductase (EC 1.3.3.6, 1.3.8.1, 1.3.8.7, 1.3.99.-, 1.3.99.2, 1.3.99.3), encoded by BamMC406_4110 or BamMC406_5974.
- CoA + 3-oxohexanoyl-CoA <=> acetyl-CoA(4-) + butanoyl-CoA in the intracellular. butanoyl-CoA:acetyl-CoA C-butanoyltransferase (EC 2.3.1.155, 2.3.1.16, 2.3.1.9), encoded by BamMC406_0472 or BamMC406_1701 or BamMC406_1822 or BamMC406_2691 or BamMC406_5531 or BamMC406_5725 or BamMC406_2637.
- CoA + 3-oxooctanoyl-CoA <=> acetyl-CoA(4-) + hexanoyl-CoA in the intracellular. Hexanoyl-CoA:acetyl-CoA C-acyltransferase (EC 2.3.1.155, 2.3.1.16, 2.3.1.9), encoded by BamMC406_2637.
- CoA + 3-oxodecanoyl-CoA <=> acetyl-CoA(4-) + octanoyl-CoA(4-) in the intracellular. Octanoyl-CoA:acetyl-CoA C-acyltransferase (EC 2.3.1.155, 2.3.1.16, 2.3.1.9), encoded by BamMC406_2637.
- CoA + 3-oxolauroyl-CoA <=> acetyl-CoA(4-) + decanoyl-CoA in the intracellular. Decanoyl-CoA:acetyl-CoA C-acyltransferase (EC 2.3.1.155, 2.3.1.16, 2.3.1.9), encoded by BamMC406_2637.
- CoA + 3-oxotetradecanoyl-CoA <=> acetyl-CoA(4-) + lauroyl-CoA(4-) in the intracellular. Lauroyl-CoA:acetyl-CoA C-acyltransferase (EC 2.3.1.155, 2.3.1.16, 2.3.1.9), encoded by BamMC406_2637.
- CoA + 3-oxopalmitoyl-CoA(4-) <=> acetyl-CoA(4-) + myristoyl-CoA(4-) in the intracellular. myristoyl-CoA:acetylCoA C-myristoyltransferase (EC 2.3.1.155, 2.3.1.16, 2.3.1.9), encoded by BamMC406_2637.
- CoA + acetoacetyl-CoA(4-) <=> 2 acetyl-CoA(4-) in the intracellular. Acetyl-CoA:acetyl-CoA C-acetyltransferase (EC 2.3.1.16, 2.3.1.9), encoded by BamMC406_0472 or BamMC406_1701 or BamMC406_1822 or BamMC406_2691 or BamMC406_5531 or BamMC406_5725.
- H(+) + myristoyl-CoA(4-) + FAD <=> H(+) + FADH2 + trans-tetradec-2-enoyl-CoA in the intracellular. Tetradecanoyl-CoA:(acceptor) 2,3-oxidoreductase (EC 1.3.3.6, 1.3.8.7, 1.3.8.8, 1.3.8.9, 1.3.99.-, 1.3.99.13, 1.3.99.3), encoded by BamMC406_4110 or BamMC406_5974.
- H(+) + lauroyl-CoA(4-) + FAD <=> H(+) + FADH2 + trans-dodec-2-enoyl-CoA(4-) in the intracellular. Lauroyl-CoA:(acceptor) 2,3-oxidoreductase (EC 1.3.3.6, 1.3.8.7, 1.3.8.8, 1.3.99.-, 1.3.99.13, 1.3.99.3), encoded by BamMC406_4110 or BamMC406_5974.
- H(+) + FADH2 + trans-dec-2-enoyl-CoA <=> H(+) + decanoyl-CoA + FAD in the intracellular. Decanoyl-CoA:(acceptor) 2,3-oxidoreductase (EC 1.3.3.6, 1.3.8.7, 1.3.8.8, 1.3.99.-, 1.3.99.13, 1.3.99.3), encoded by BamMC406_4110 or BamMC406_5974.
- H(+) + octanoyl-CoA(4-) + FAD <=> H(+) + FADH2 + trans-oct-2-enoyl-CoA in the intracellular. Octanoyl-CoA:oxygen 2-oxidoreductase (EC 1.3.3.6, 1.3.8.7, 1.3.8.8, 1.3.99.-, 1.3.99.13, 1.3.99.3), encoded by BamMC406_4110 or BamMC406_5974.
- H(+) + FADH2 + trans-hex-2-enoyl-CoA <=> H(+) + hexanoyl-CoA + FAD in the intracellular. Hexanoyl-CoA:(acceptor) 2,3-oxidoreductase (EC 1.3.3.6, 1.3.8.1, 1.3.8.7, 1.3.8.8, 1.3.99.-, 1.3.99.13, 1.3.99.2, 1.3.99.3), encoded by BamMC406_4110 or BamMC406_5974.
- H(+) + CO(2) + crotonoyl-CoA(4-) + FADH2 <=> 2 H(+) + glutaryl-CoA(5-) + FAD in the intracellular. Glutaryl-CoA:(acceptor) 2,3-oxidoreductase (decarboxylating) (EC 1.3.8.6, 1.3.99.7), encoded by BamMC406_0711.
- H(+) + palmitoyl-CoA + FAD <=> H(+) + FADH2 + (E)-hexadec-2-enoyl-CoA in the intracellular. Palmitoyl-CoA:oxygen 2-oxidoreductase (EC 1.3.3.6, 1.3.8.7, 1.3.8.8, 1.3.8.9, 1.3.99.-, 1.3.99.13, 1.3.99.3), encoded by BamMC406_4110 or BamMC406_5974.
- diphosphate(3-) + AMP + palmitoyl-CoA <=> palmitate + CoA + ATP in the intracellular. Palmitate:CoA ligase (AMP-forming) (EC 6.2.1.12, 6.2.1.3), encoded by BamMC406_0476 or BamMC406_1456 or BamMC406_5547 or MetaCyc_GH38_4268_MONOMER or MetaCyc_GH38_496_MONOMER or MetaCyc_GH38_1871_MONOMER or MetaCyc_GH38_2751_MONOMER.